A KEGG organism pathway
Organism: Kwoniella mangroviensis (Eukaryotes > Fungi > Basidiomycetes > Tremellomycetes)
Projected from a reference pathway through KEGG orthologs, so not all of it need apply to this organism.

Reaction sequence 1:
1) L-Glutamate => gamma-L-Glutamyl-L-cysteine. ATP + L-Glutamate + L-Cysteine <=> ADP + Orthophosphate + gamma-L-Glutamyl-L-cysteine (R00894, EC 6.3.2.2). Catalysed by glutamate---cysteine ligase catalytic subunit: I203_101721 (30167099).
2) gamma-L-Glutamyl-L-cysteine => Glutathione. ATP + gamma-L-Glutamyl-L-cysteine + Glycine <=> ADP + Orthophosphate + Glutathione (R00497, EC 6.3.2.3). Catalysed by glutathione synthase: I203_107442 (30162008).

Further reactions:
5-Oxoproline => L-Glutamate. ATP + 5-Oxoproline + 2 H2O <=> ADP + Orthophosphate + L-Glutamate (R00251, EC 3.5.2.9). Catalysed by 5-oxoprolinase (ATP-hydrolysing): I203_108526 (30165234), I203_103250 (30165772), I203_106676 (30167580).
NADPH + Glutathione disulfide => NADP+ + Glutathione. 2 Glutathione + NADP+ <=> Glutathione disulfide + NADPH + H+ (R00115, EC 1.8.1.7). Catalysed by glutathione reductase (NADPH): I203_102754 (30163542).
Glutathione => Cys-Gly + L-Glutamate. Glutathione + H2O <=> Cys-Gly + L-Glutamate (R00494, EC 3.4.19.13). Catalysed by gamma-glutamyltranspeptidase / glutathione hydrolase: I203_106515 (30166802), I203_103151 (30167289); gamma-glutamyltranspeptidase / glutathione hydrolase / leukotriene-C4 hydrolase: I203_107531 (30162096).
Cys-Gly => Glycine + L-Cysteine. Cys-Gly + H2O <=> L-Cysteine + Glycine (R00899, EC 3.4.13.-). Catalysed by Cys-Gly metallodipeptidase DUG1: I203_104136 (30160732).
Glutathione + L-Amino acid => (5-L-Glutamyl)-L-amino acid + Cys-Gly. Glutathione + L-Amino acid <=> Cys-Gly + (5-L-Glutamyl)-L-amino acid (R01262, EC 2.3.2.2). Catalysed by gamma-glutamyltranspeptidase / glutathione hydrolase: I203_106515, I203_103151; gamma-glutamyltranspeptidase / glutathione hydrolase / leukotriene-C4 hydrolase: I203_107531.
R-S-Glutathione => R-S-Cysteinylglycine + L-Glutamate. R-S-Glutathione + H2O <=> R-S-Cysteinylglycine + L-Glutamate (R03916, EC 2.3.2.2). Catalysed by gamma-glutamyltranspeptidase / glutathione hydrolase: I203_106515, I203_103151; gamma-glutamyltranspeptidase / glutathione hydrolase / leukotriene-C4 hydrolase: I203_107531.
R-S-Cysteinylglycine => S-Substituted L-cysteine + Glycine. R-S-Cysteinylglycine + H2O <=> S-Substituted L-cysteine + Glycine (R04951, EC 3.4.13.-). Catalysed by Cys-Gly metallodipeptidase DUG1: I203_104136.
Glutathione <=> Cys-Gly + 5-Oxoproline (R11861, EC 4.3.2.7). Catalysed by glutathione-specific gamma-glutamylcyclotransferase: I203_101016 (30162467).
Glutathione => Glutathione disulfide. 2 Glutathione + ROOH <=> Glutathione disulfide + H2O + ROH (R12578, EC 1.11.1.27). Catalysed by glutaredoxin/glutathione-dependent peroxiredoxin: I203_106086 (30164375).
Tryparedoxin => Tryparedoxin disulfide. 2'-Deoxyribonucleoside diphosphate + Tryparedoxin disulfide + H2O <=> Ribonucleoside diphosphate + Tryparedoxin (R08363, EC 1.17.4.1). Catalysed by ribonucleoside-diphosphate reductase subunit M1: I203_104502 (30160367); ribonucleoside-diphosphate reductase subunit M2: I203_105747 (30161372), I203_103052 (30167389).
Trypanothione => Trypanothione disulfide. 2'-Deoxyribonucleoside diphosphate + Trypanothione disulfide + H2O <=> Ribonucleoside diphosphate + Trypanothione (R08364, EC 1.17.4.1). Catalysed by ribonucleoside-diphosphate reductase subunit M1: I203_104502; ribonucleoside-diphosphate reductase subunit M2: I203_105747, I203_103052.
NADP+ => NADPH. Isocitrate + NADP+ <=> 2-Oxoglutarate + CO2 + NADPH + H+ (R00267, EC 1.1.1.42). Catalysed by isocitrate dehydrogenase: I203_108358 (30165064).
NADP+ => NADPH. 6-Phospho-D-gluconate + NADP+ <=> D-Ribulose 5-phosphate + CO2 + NADPH + H+ (R01528, EC 1.1.1.44). Catalysed by 6-phosphogluconate dehydrogenase: I203_106154 (30164443), I203_106696 (30167597).
NADP+ => NADPH. beta-D-Glucose 6-phosphate + NADP+ <=> D-Glucono-1,5-lactone 6-phosphate + NADPH + H+ (R02736, EC 1.1.1.363, 1.1.1.49). Catalysed by glucose-6-phosphate 1-dehydrogenase: I203_104776 (30160094).
L-Ornithine => Putrescine. L-Ornithine <=> Putrescine + CO2 (R00670, EC 4.1.1.17). Catalysed by ornithine decarboxylase: I203_106476 (30167565).
Putrescine => Spermidine. S-Adenosylmethioninamine + Putrescine <=> 5'-Methylthioadenosine + Spermidine (R01920, EC 2.5.1.16). Catalysed by spermidine synthase / saccharopine dehydrogenase (NADP+, L-glutamate-forming): I203_104953 (30159916).
Cadaverine => Aminopropylcadaverine. S-Adenosylmethioninamine + Cadaverine <=> 5'-Methylthioadenosine + Aminopropylcadaverine (R08359, EC 2.5.1.16). Catalysed by spermidine synthase / saccharopine dehydrogenase (NADP+, L-glutamate-forming): I203_104953.

This pathway is Glutathione metabolism - Kwoniella mangroviensis.
KEGG pathway kmg00480
Class: Metabolism > Metabolism of other amino acids
